Organism: Rhodovulum bhavnagarense. Proteins placed by automatic annotation (unreviewed entries).

Sub-pathway: L-glutamate 5-semialdehyde from L-glutamate
Step 1 of 2: glutamate 5-kinase (EC 2.7.2.11). Genes: proB (EV663_10931, A0A4R2RMU8)
  L-glutamate + ATP = L-glutamyl 5-phosphate + ADP [RHEA:14877]
Step 2 of 2: glutamate-5-semialdehyde dehydrogenase (EC 1.2.1.41). Genes: proA (EV663_10932, A0A4V2SW15)
  L-glutamate 5-semialdehyde + phosphate + NADP(+) = L-glutamyl 5-phosphate + NADPH + H(+) [RHEA:19541]

Sub-pathway: L-proline from L-glutamate 5-semialdehyde
Step 1 of 1: pyrroline-5-carboxylate reductase (EC 1.5.1.2). Genes: proC (EV663_101256, A0A4R2RIY3)
  L-proline + NAD(+) = (S)-1-pyrroline-5-carboxylate + NADH + 2 H(+) [RHEA:14105]
  L-proline + NADP(+) = (S)-1-pyrroline-5-carboxylate + NADPH + 2 H(+) [RHEA:14109]

Pathway: L-proline biosynthesis (amino-acid biosynthesis) in Rhodovulum bhavnagarense.
